One subsystem of EMBL GEMs Lutibaculum baratangense AMV1, a genome-scale metabolic model of Lutibaculum baratangense AMV1: 11 reactions and 9 genes.
The model file names no subsystems; reactions are grouped by the subsystem or pathway that their identifiers have in BiGG, VMH, KEGG or MetaCyc, so a group may be only a fragment of its pathway.

1. Murein D,D-carboxypeptidase (murein5p3p) (periplasm), EC 3.4.16.4
   H2O + Two linked disacharide pentapeptide and tripeptide murein units (uncrosslinked, middle of chain) => D-Alanine + Two linked disacharide tetrapeptide and tripeptide murein units (uncrosslinked, middle of chain)  (periplasm)
   Genes: WP_051402363.1 or WP_051402505.1 or WP_081718658.1

2. Murein polymerizing transglycosylase
   2 Undecaprenyl-diphospho-N-acetylmuramoyl-(N-acetylglucosamine)-L-ala-D-glu-meso-2,6-diaminopimeloyl-D-ala-D-ala [cytosol] => 2 H+ [cytosol] + 2 Undecaprenyl diphosphate [cytosol] + Two linked disacharide pentapeptide murein units (uncrosslinked, middle of chain) [periplasm]
   Genes: WP_023431815.1 or WP_040485350.1 or WP_040485533.1 or WP_081718323.1 or (WP_023431366.1 and WP_023431815.1)

3. Murein crosslinking transpeptidase 1A:(A2pm->D-ala) (periplasm)
   Two linked disacharide pentapeptide murein units (uncrosslinked, middle of chain) => D-Alanine + Two disacharide linked murein units, pentapeptide crosslinked tetrapeptide (A2pm->D-ala) (middle of chain)  (periplasm)

4. Murein D,D-carboxypeptidase (murein5px4p) (periplasm), EC 3.4.16.4
   H2O + Two disacharide linked murein units, pentapeptide crosslinked tetrapeptide (A2pm->D-ala) (middle of chain) => D-Alanine + Two disacharide linked murein units, tetrapeptide corsslinked tetrapeptide (A2pm->D-ala) (middle of chain)  (periplasm)
   Genes: WP_051402363.1 or WP_051402505.1 or WP_081718658.1

5. Murein crosslinking transpeptidase 1B:(A2pm->A2pm) (periplasm)
   Two linked disacharide pentapeptide murein units (uncrosslinked, middle of chain) => D-Alanyl-D-alanine + Two disacharide linked murein units, pentapeptide corsslinked tripeptide (A2pm->A2pm) (middle of chain)  (periplasm)

6. Murein L,D-carboxypeptidase (murein5px3p) (periplasm), EC 3.4.17.13
   H2O + Two disacharide linked murein units, pentapeptide corsslinked tripeptide (A2pm->A2pm) (middle of chain) => D-Alanyl-D-alanine + Two disacharide linked murein units, tripeptide crosslinked tripeptide (A2pm->A2pm) (middle of chain)  (periplasm)

7. Murein D,D-carboxypeptidase (murein5p5p) (periplasm), EC 3.4.16.4
   H2O + Two linked disacharide pentapeptide murein units (uncrosslinked, middle of chain) => D-Alanine + Two linked disacharide pentapeptide and tetrapeptide murein units (uncrosslinked, middle of chain)  (periplasm)
   Genes: WP_051402363.1 or WP_051402505.1 or WP_081718658.1

8. Murein D,D-carboxypeptidase (murein5p4p) (periplasm), EC 3.4.16.4
   H2O + Two linked disacharide pentapeptide and tetrapeptide murein units (uncrosslinked, middle of chain) => D-Alanine + Two linked disacharide tetrapeptide murein units (uncrosslinked, middle of chain)  (periplasm)
   Genes: WP_051402363.1 or WP_051402505.1 or WP_081718658.1

9. Murein polymerizing transglycosylase 2 (three linked units)
   Undecaprenyl-diphospho-N-acetylmuramoyl-(N-acetylglucosamine)-L-ala-D-glu-meso-2,6-diaminopimeloyl-D-ala-D-ala [cytosol] + Two linked disacharide pentapeptide murein units (uncrosslinked, middle of chain) [periplasm] => H+ [cytosol] + Undecaprenyl diphosphate [cytosol] + Three linked disacharide pentapeptide murein units (uncrosslinked, middle of chain) [periplasm]
   Genes: WP_023431815.1 or WP_040485727.1 or (WP_023431366.1 and WP_023431815.1)

10. Murein crosslinking transpeptidase 1A:(A2pm->D-ala) (periplasm)
   Three linked disacharide pentapeptide murein units (uncrosslinked, middle of chain) => 2 D-Alanine + Three disacharide linked murein units (pentapeptide crosslinked tetrapeptide (A2pm->D-ala) tetrapeptide corsslinked tetrapeptide (A2pm->D-ala)) (middle of chain)  (periplasm)

11. Murein D,D-carboxypeptidase (murein5px4px4p) (periplasm), EC 3.4.16.4
   H2O + Three disacharide linked murein units (pentapeptide crosslinked tetrapeptide (A2pm->D-ala) tetrapeptide corsslinked tetrapeptide (A2pm->D-ala)) (middle of chain) => D-Alanine + Three disacharide linked murein units (tetrapeptide crosslinked tetrapeptide (A2pm->D-ala) & tetrapeptide corsslinked tetrapeptide (A2pm->D-ala)) (middle of chain)  (periplasm)
   Genes: WP_051402363.1 or WP_051402505.1 or WP_081718658.1

Genes: WP_051402363.1, WP_051402505.1, WP_081718658.1, WP_023431815.1, WP_040485350.1, WP_040485533.1, WP_081718323.1, WP_023431366.1, WP_040485727.1

Subsystem: Murein Biosynthesis